Protein homeostasis > autophagy > phagophore expansion > membrane shuttling > ATG9-transport factor (ATG27)
Brassica oleracea, MapMan bin assignment (PLAZA 5.0)

Identifier: 19.3.3.5.2
Parent bin: Protein homeostasis > autophagy > phagophore expansion > membrane shuttling

Genes assigned to this bin (1):
- BolC4t22332H
